MapMan bin: Phytohormone action > jasmonic acid > perception and signal transduction
Species: Trifolium pratense
Database: MapMan bin assignment (PLAZA 5.0)
Identifier: 11.7.2
Parent bin: Phytohormone action > jasmonic acid
Child terms with annotated genes: Phytohormone action > jasmonic acid > perception and signal transduction > receptor complex (3)

Phytohormone action > jasmonic acid > perception and signal transduction > receptor complex (3):
TPR.G8039, TPR.G40124, TPR.G29809
